Organism: Etheostoma spectabile. Proteins placed by automatic annotation (unreviewed entries).

Sub-pathway: dUMP from dCTP (dUTP route)
Step 2 of 2: dUTP diphosphatase (EC 3.6.1.23). Genes: FQN60_011199 (A0A5J5DS56)
  dUTP + H2O = dUMP + diphosphate + H(+) [RHEA:10248]

Pathway: dUMP biosynthesis (pyrimidine metabolism) in Etheostoma spectabile.
